One subsystem of EMBL GEMs Bifidobacterium reuteri DSM 23975, a genome-scale metabolic model of Bifidobacterium reuteri DSM 23975: 4 reactions and 3 genes.
The model file names no subsystems; reactions are grouped by the subsystem or pathway that their identifiers have in BiGG, VMH, KEGG or MetaCyc, so a group may be only a fragment of its pathway.

reaction | equation | compartment | EC | gene rule | PMID
Arabinose reductase | L-Arabinose + H+ + NADPH ⇌ NADP+ + L Arabinitol | cytosol | 1.1.1.2, 1.1.1.21 | WP_044088904.1 | -
Alpha N arabinofuranosidase | 3 H2O + Alpha L Arabinan → 3 L-Arabinose | extracellular space | - | WP_044089083.1 | -
Methyl cis aconitase | 2-Methylcitrate ⇌ Methylisocitrate | cytosol | - | - | -
Maltodextrin glucosidase  dextrin | 2 H2O + Dextrin → 2 D-Glucose | cytosol | - | WP_044090274.1 | -

Subsystem: Carbohydrates and related molecules